# Selenocompound metabolism - Rhinopithecus bieti (black snub-nosed monkey)
KEGG pathway rbb00450
Organism: Rhinopithecus bieti (black snub-nosed monkey) (Eukaryotes > Animals > Mammals > Primates)
The steps and any description are KEGG's general ones. This genome's genes are matched to them by orthology.
Class: Metabolism > Metabolism of other amino acids

Reactions:
- L-Selenocysteine => L-Alanine + Hydrogen selenide. L-Selenocysteine + Reduced acceptor <=> Hydrogen selenide + L-Alanine + Acceptor (R03599, EC 4.4.1.16). Catalysed by selenocysteine lyase: SCLY (108531916).
- Hydrogen selenide => Selenophosphoric acid. ATP + Hydrogen selenide + H2O <=> AMP + Selenophosphoric acid + Orthophosphate (R03595, EC 2.7.9.3). Catalysed by selenide, water dikinase: SEPHS1 (108531273), SEPHS2 (108535404).
- O-Phosphoseryl-tRNA(Sec) + Selenophosphoric acid => L-Selenocysteinyl-tRNA(Sec). O-Phosphoseryl-tRNA(Sec) + Selenophosphoric acid + H2O <=> L-Selenocysteinyl-tRNA(Sec) + 2 Orthophosphate (R08224, EC 2.9.1.2). Catalysed by O-phospho-L-seryl-tRNASec:L-selenocysteinyl-tRNA synthase: SEPSECS (108526004).
- Dimethyl selenide <=> Trimethylselenonium. S-Adenosyl-L-methionine + Dimethyl selenide <=> S-Adenosyl-L-homocysteine + Trimethylselenonium (R09370, EC 2.1.1.96). Catalysed by methyltransferase: INMT (108532381).
- Selenate => Adenylyl selenate. ATP + Selenate <=> Diphosphate + Adenylyl selenate (R04929, EC 2.7.7.4). Catalysed by 3'-phosphoadenosine 5'-phosphosulfate synthase: PAPSS1 (108515892), PAPSS2 (108527545).
- Se-Methyl-L-selenocysteine => Methaneselenol. Se-Methyl-L-selenocysteine + H2O <=> Pyruvate + Ammonia + Methaneselenol (R09366, EC 4.4.1.1, 4.4.1.13). Catalysed by kynurenine---oxoglutarate transaminase / cysteine-S-conjugate beta-lyase / glutamine---phenylpyruvate transaminase: KYAT1 (108512836), KYAT3 (108514569); cystathionine gamma-lyase: CTH (108534624).
- Se-Methyl-L-selenocysteine => Methylselenopyruvate. Se-Methyl-L-selenocysteine + 4-Methylthio-2-oxobutanoic acid <=> Methylselenopyruvate + L-Methionine (R09373, EC 2.6.1.-). Catalysed by kynurenine---oxoglutarate transaminase / cysteine-S-conjugate beta-lyase / glutamine---phenylpyruvate transaminase: KYAT1, KYAT3.
- L-Selenocystathionine => Selenohomocysteine. L-Selenocystathionine + H2O <=> Selenohomocysteine + Ammonia + Pyruvate (R04941, EC 4.4.1.13). Catalysed by kynurenine---oxoglutarate transaminase / cysteine-S-conjugate beta-lyase / glutamine---phenylpyruvate transaminase: KYAT1, KYAT3.
- Selenohomocysteine => L-Selenomethionine. Selenohomocysteine + 5-Methyltetrahydropteroyltri-L-glutamate <=> L-Selenomethionine + Tetrahydropteroyltri-L-glutamate (R09365, EC 2.1.1.13). Catalysed by 5-methyltetrahydrofolate--homocysteine methyltransferase: MTR (108522212).
- L-Selenomethionine => Methaneselenol. L-Selenomethionine + H2O <=> Methaneselenol + Ammonia + 2-Oxobutanoate (R04770, EC 4.4.1.1). Catalysed by cystathionine gamma-lyase: CTH.
- L-Selenomethionine => Selenomethionyl-tRNA(Met). ATP + L-Selenomethionine + tRNA(Met) <=> AMP + Diphosphate + Selenomethionyl-tRNA(Met) (R04773, EC 6.1.1.10). Catalysed by methionyl-tRNA synthetase: MARS1 (108519683), MARS2 (108527837).
- Selenite => Hydrogen selenide. Hydrogen selenide + 3 NADP+ + 3 H2O <=> Selenite + 3 NADPH + 5 H+ (R03596, EC 1.8.1.9). Catalysed by thioredoxin reductase (NADPH): TXNRD2 (108518369), TXNRD3 (108528198), TXNRD1 (108544269).
- L-Seryl-tRNA(Sec) => O-Phosphoseryl-tRNA(Sec). L-Seryl-tRNA(Sec) + ATP <=> O-Phosphoseryl-tRNA(Sec) + ADP (R08223, EC 2.7.1.164). Catalysed by O-phosphoseryl-tRNA(Sec) kinase: PSTK (108519575).
- Methylselenic acid => Methaneselenol. 2 NADPH + 2 H+ + Methylselenic acid <=> 2 NADP+ + 2 H2O + Methaneselenol (R09372, EC 1.8.1.9). Catalysed by thioredoxin reductase (NADPH): TXNRD2, TXNRD3, TXNRD1.
